MapMan bin: Carbohydrate metabolism > gluconeogenesis > pyruvate orthophosphate dikinase activity > pyruvate orthophosphate dikinase
Species: Setaria viridis
Database: MapMan bin assignment (PLAZA 5.0)
Identifier: 3.10.2.1
Parent bin: Carbohydrate metabolism > gluconeogenesis > pyruvate orthophosphate dikinase activity

Genes assigned to this bin (2):
- LOC117840767 (pyruvate, phosphate dikinase 2)
- LOC117850669 (pyruvate, phosphate dikinase 2)
